# Lysosome - Spironucleus salmonicida
KEGG pathway ssao04142
Organism: Spironucleus salmonicida (Eukaryotes > Protists > Metamonada > Diplomonads)
The steps and any description are KEGG's general ones. This genome's genes are matched to them by orthology.
Only part of this genome's gene assignments is listed here.
Class: Cellular Processes > Transport and catabolism

Genes:
- SS50377_20414 (94294437): palmitoyl-protein thioesterase [K01074; EC 3.1.2.22]
- SS50377_20423 (94294446): palmitoyl-protein thioesterase [K01074; EC 3.1.2.22]
- SS50377_20763 (94294786): palmitoyl-protein thioesterase [K01074; EC 3.1.2.22]
- SS50377_21342 (94295365): palmitoyl-protein thioesterase [K01074; EC 3.1.2.22]
- SS50377_21349 (94295372): palmitoyl-protein thioesterase [K01074; EC 3.1.2.22]
- SS50377_21357 (94295380): palmitoyl-protein thioesterase [K01074; EC 3.1.2.22]
- SS50377_21360 (94295383): palmitoyl-protein thioesterase [K01074; EC 3.1.2.22]
- SS50377_21454 (94295477): palmitoyl-protein thioesterase [K01074; EC 3.1.2.22]
- SS50377_25362 (94299385): palmitoyl-protein thioesterase [K01074; EC 3.1.2.22]
- SS50377_25956 (94299979): palmitoyl-protein thioesterase [K01074; EC 3.1.2.22]
- SS50377_26542 (94300565): palmitoyl-protein thioesterase [K01074; EC 3.1.2.22]
- SS50377_26578 (94300601): palmitoyl-protein thioesterase [K01074; EC 3.1.2.22]
- SS50377_27339 (94301362): palmitoyl-protein thioesterase [K01074; EC 3.1.2.22]
- SS50377_27347 (94301370): palmitoyl-protein thioesterase [K01074; EC 3.1.2.22]
- SS50377_27348 (94301371): palmitoyl-protein thioesterase [K01074; EC 3.1.2.22]
- SS50377_27195 (94301218): cathepsin C [K01275; EC 3.4.14.1]
- SS50377_21778 (94295801): cathepsin B [K01363; EC 3.4.22.1]
- SS50377_21788 (94295811): cathepsin B [K01363; EC 3.4.22.1]
- SS50377_21902 (94295925): cathepsin B [K01363; EC 3.4.22.1]
- SS50377_22443 (94296466): cathepsin B [K01363; EC 3.4.22.1]
- SS50377_22449 (94296472): cathepsin B [K01363; EC 3.4.22.1]
- SS50377_24033 (94298056): cathepsin B [K01363; EC 3.4.22.1]
- SS50377_25100 (94299123): cathepsin B [K01363; EC 3.4.22.1]
- SS50377_25103 (94299126): cathepsin B [K01363; EC 3.4.22.1]
- SS50377_25133 (94299156): cathepsin B [K01363; EC 3.4.22.1]
- SS50377_25134 (94299157): cathepsin B [K01363; EC 3.4.22.1]
- SS50377_25197 (94299220): cathepsin B [K01363; EC 3.4.22.1]
- SS50377_26766 (94300789): cathepsin B [K01363; EC 3.4.22.1]
- SS50377_27208 (94301231): cathepsin B [K01363; EC 3.4.22.1]
- SS50377_27212 (94301235): cathepsin B [K01363; EC 3.4.22.1]
- SS50377_27412 (94301435): cathepsin B [K01363; EC 3.4.22.1]
- SS50377_25557 (94299580): cathepsin L [K01365; EC 3.4.22.15]
- SS50377_28422 (94302445): cathepsin L [K01365; EC 3.4.22.15]
- SS50377_21815 (94295838): cathepsin S [K01368; EC 3.4.22.27]
- SS50377_27860 (94301883): cathepsin S [K01368; EC 3.4.22.27]
- SS50377_27871 (94301894): cathepsin S [K01368; EC 3.4.22.27]
- SS50377_24260 (94298283): V-type H+-transporting ATPase subunit A [K02145; EC 7.1.2.2]
- SS50377_24882 (94298905): V-type H+-transporting ATPase subunit d [K02146]
- SS50377_27538 (94301561): V-type H+-transporting ATPase subunit B [K02147]
- SS50377_26605 (94300628): V-type H+-transporting ATPase subunit C [K02148]
- SS50377_27380 (94301403): V-type H+-transporting ATPase subunit D [K02149]
- SS50377_20238 (94294261): V-type H+-transporting ATPase subunit E [K02150]
- SS50377_26397 (94300420): V-type H+-transporting ATPase subunit F [K02151]
- SS50377_25713 (94299736): V-type H+-transporting ATPase subunit G [K02152]
- SS50377_23931 (94297954): V-type H+-transporting ATPase subunit e [K02153]
- SS50377_21049 (94295072): V-type H+-transporting ATPase subunit a [K02154]
- SS50377_21534 (94295557): V-type H+-transporting ATPase 16kDa proteolipid subunit [K02155]
- SS50377_27368 (94301391): V-type H+-transporting ATPase 16kDa proteolipid subunit [K02155]
- SS50377_28399 (94302422): V-type H+-transporting ATPase 16kDa proteolipid subunit [K02155]
- SS50377_20117 (94294140): V-type H+-transporting ATPase 21kDa proteolipid subunit [K03661]
- SS50377_20606 (94294629): clathrin heavy chain [K04646]
- SS50377_21599 (94295622): Ras-related protein Rab-7A [K07897; EC 3.6.5.2]
- SS50377_20111 (94294134): target of rapamycin complex subunit LST8 [K08266]
- SS50377_23368 (94297391): vesicle-associated membrane protein 8 [K08512]
- SS50377_26987 (94301010): vesicle-associated membrane protein 7 [K08515]
- SS50377_21967 (94295990): AP-2 complex subunit mu-1 [K11826]
- SS50377_24716 (94298739): AP-2 complex subunit mu-1 [K11826]
- SS50377_23609 (94297632): AP-2 complex subunit sigma-1 [K11827]
- SS50377_20573 (94294596): hexosaminidase [K12373; EC 3.2.1.52]
- SS50377_21373 (94295396): hexosaminidase [K12373; EC 3.2.1.52]
- SS50377_26031 (94300054): hexosaminidase [K12373; EC 3.2.1.52]
- SS50377_21529 (94295552): battenin [K12389]
- SS50377_21531 (94295554): battenin [K12389]
- SS50377_27109 (94301132): battenin [K12389]
- SS50377_23777 (94297800): AP-1 complex subunit gamma-1 [K12391]
- SS50377_20801 (94294824): AP-1 complex subunit beta-1 [K12392]
- SS50377_23632 (94297655): AP-1 complex subunit beta-1 [K12392]
- SS50377_23424 (94297447): AP-1 complex subunit mu [K12393]
- SS50377_26984 (94301007): AP-1 complex subunit sigma 1/2 [K12394]
- SS50377_22373 (94296396): AP-3 complex subunit sigma [K12399]
- SS50377_20687 (94294710): lysosomal acid phosphatase [K14410; EC 3.1.3.2]
- SS50377_21460 (94295483): solute carrier family 29 (equilibrative nucleoside transporter), member 1/2/3 [K15014]
- SS50377_21493 (94295516): solute carrier family 29 (equilibrative nucleoside transporter), member 1/2/3 [K15014]
- SS50377_21509 (94295532): solute carrier family 29 (equilibrative nucleoside transporter), member 1/2/3 [K15014]
- SS50377_21516 (94295539): solute carrier family 29 (equilibrative nucleoside transporter), member 1/2/3 [K15014]
- SS50377_27090 (94301113): solute carrier family 29 (equilibrative nucleoside transporter), member 1/2/3 [K15014]
- SS50377_28838 (94302861): solute carrier family 29 (equilibrative nucleoside transporter), member 1/2/3 [K15014]
- SS50377_28439 (94302462): vacuolar protein sorting-associated protein 26A/B [K18466]
- SS50377_25440 (94299463): vacuolar protein sorting-associated protein 29 [K18467]
- SS50377_24430 (94298453): vacuolar protein sorting-associated protein 33A [K20182]
